A KEGG organism pathway
Organism: Candidatus Njordibacter sp. Uisw_002 (Prokaryotes > Bacteria > other Gammaproteobacteria > Njordibacter)
The steps and any description are KEGG's general ones. This genome's genes are matched to them by orthology.
Only part of this genome's gene assignments is listed here.

Reactions
  3-Hydroxy-3-(4-methylpent-3-en-1-yl)glutaryl-CoA => 7-Methyl-3-oxo-6-octenoyl-CoA. 3-Hydroxy-3-(4-methylpent-3-en-1-yl)glutaryl-CoA <=> 7-Methyl-3-oxo-6-octenoyl-CoA + Acetate (R08090, EC 4.1.3.4). Catalysed by hydroxymethylglutaryl-CoA lyase: ABXT42_05545.
  7-Methyl-3-oxo-6-octenoyl-CoA => 5-Methylhex-4-enoyl-CoA. 7-Methyl-3-oxo-6-octenoyl-CoA + CoA <=> 5-Methylhex-4-enoyl-CoA + Acetyl-CoA (R08091, EC 2.3.1.16). Catalysed by acetyl-CoA acyltransferase: fadA (ABXT42_07385).
  (2E)-5-Methylhexa-2,4-dienoyl-CoA => 3-Hydroxy-5-methylhex-4-enoyl-CoA. (2E)-5-Methylhexa-2,4-dienoyl-CoA + H2O <=> 3-Hydroxy-5-methylhex-4-enoyl-CoA (R08093, EC 4.2.1.17). Catalysed by 3-hydroxyacyl-CoA dehydrogenase / enoyl-CoA hydratase / 3-hydroxybutyryl-CoA epimerase / enoyl-CoA isomerase: fadB (ABXT42_07390).
  3-Hydroxy-5-methylhex-4-enoyl-CoA => 5-Methyl-3-oxo-4-hexenoyl-CoA. 3-Hydroxy-5-methylhex-4-enoyl-CoA + NAD+ <=> 5-Methyl-3-oxo-4-hexenoyl-CoA + NADH + H+ (R08094, EC 1.1.1.35). Catalysed by 3-hydroxyacyl-CoA dehydrogenase / enoyl-CoA hydratase / 3-hydroxybutyryl-CoA epimerase / enoyl-CoA isomerase: fadB.
  5-Methyl-3-oxo-4-hexenoyl-CoA => 3-Methylcrotonyl-CoA. 5-Methyl-3-oxo-4-hexenoyl-CoA + CoA <=> 3-Methylcrotonyl-CoA + Acetyl-CoA (R08095, EC 2.3.1.16). Catalysed by acetyl-CoA acyltransferase: fadA.
  cis-2-Methyl-5-isopropylhexa-2,5-dienoyl-CoA => 3-Hydroxy-2,6-dimethyl-5-methylene-heptanoyl-CoA. cis-2-Methyl-5-isopropylhexa-2,5-dienoyl-CoA + H2O <=> 3-Hydroxy-2,6-dimethyl-5-methylene-heptanoyl-CoA (R06411, EC 4.2.1.17). Catalysed by 3-hydroxyacyl-CoA dehydrogenase / enoyl-CoA hydratase / 3-hydroxybutyryl-CoA epimerase / enoyl-CoA isomerase: fadB.
  trans-2-Methyl-5-isopropylhexa-2,5-dienoyl-CoA => 3-Hydroxy-2,6-dimethyl-5-methylene-heptanoyl-CoA. trans-2-Methyl-5-isopropylhexa-2,5-dienoyl-CoA + H2O <=> 3-Hydroxy-2,6-dimethyl-5-methylene-heptanoyl-CoA (R06412, EC 4.2.1.17). Catalysed by 3-hydroxyacyl-CoA dehydrogenase / enoyl-CoA hydratase / 3-hydroxybutyryl-CoA epimerase / enoyl-CoA isomerase: fadB.

Name of this pathway: Pinene, camphor and geraniol degradation - Candidatus Njordibacter sp. Uisw_002
KEGG pathway njo00907
Class: Metabolism > Metabolism of terpenoids and polyketides
